Enzyme: E4f1
Organism: Mus musculus (translated from human by orthology)
Modification: ubiquitination
Protein name: Transcription factor E4F1

Substrates and sites (the sources may list a subunit or partner of the modifying enzyme):
- Tp53: Lys317 [HPRD; PMID 17110336]; Lys318 [HPRD, SIGNOR; PMID 17110336]